# Propanoate metabolism - Candidatus Johnevansia muelleri
KEGG pathway eme00640
Organism: Candidatus Johnevansia muelleri (Prokaryotes > Bacteria > other Gammaproteobacteria > Johnevansia)
The steps and any description are KEGG's general ones. This genome's genes are matched to them by orthology.
Class: Metabolism > Carbohydrate metabolism

## Reactions
* Enzyme N6-(dihydrolipoyl)lysine => Enzyme N6-(lipoyl)lysine. Enzyme N6-(dihydrolipoyl)lysine + NAD+ <=> Enzyme N6-(lipoyl)lysine + NADH + H+ (R07618, EC 1.8.1.4). Catalysed by dihydrolipoyl dehydrogenase: lpd (CEM_129).
* Succinate <=> Succinyl-CoA. ATP + Succinate + CoA <=> ADP + Orthophosphate + Succinyl-CoA (R00405, EC 6.2.1.5). Catalysed by succinyl-CoA synthetase alpha subunit: sucD (CEM_131); succinyl-CoA synthetase beta subunit: sucC (CEM_130).
